CTP biosynthesis via de novo pathway in Amphilophus citrinellus

Class: Pyrimidine metabolism. Proteins placed by automatic annotation (unreviewed entries).

Sub-pathway: CTP from UDP
Step 2 of 2: CTP synthase (glutamine hydrolyzing) (EC 6.3.4.2). Genes: ENSACIG00000003132.1 (A0A3Q0R1R1), ENSACIG00000016977.1 (A0A3Q0SNS1)
  UTP + L-glutamine + ATP + H2O = CTP + L-glutamate + ADP + phosphate + 2 H(+) [RHEA:26426]
